Pathway: Integrated stress response (ISR) signaling pathway - Bactrocera oleae (olive fruit fly)
KEGG pathway bod04156
Organism: Bactrocera oleae (olive fruit fly) (Eukaryotes > Animals > Insects > Diptera)
Projected from a reference pathway through KEGG orthologs, so not all of it need apply to this organism.
Class: Cellular Processes > Cell growth and death

## Genes
- Hsc70-3 (106624057): endoplasmic reticulum chaperone BiP [K09490; EC 5.6.1.10]
- Gcn2 (106620547): eIF-2-alpha kinase GCN2 [K16196; EC 2.7.11.1]
- Atg8a (106619808): gamma-aminobutyric acid receptor-associated protein [K08341]
- Hsp83 (106618552): heat shock protein 83 [K04079]
- Chchd2 (118679777): coiled-coil-helix-coiled-coil-helix domain-containing protein 2 [K22758]
- Lon (106616907): lon protease homolog, mitochondrial isoform X1 [K08675; EC 3.4.21.53]
- eIF2alpha (106617452): eukaryotic translation initiation factor 2 subunit 1 [K03237]
- 106625920: eukaryotic translation initiation factor 2 subunit 2 [K03238]
- 138857680: eukaryotic translation initiation factor 2 subunit 2-like [K03238]
- eIF2Balpha (106623534): translation initiation factor eIF2B subunit alpha [K03239]
- eIF2Bbeta (106624763): translation initiation factor eIF2B subunit beta [K03754]
- eIF2Bgamma (106624334): translation initiation factor eIF2B subunit gamma [K03241]
- eIF2Bdelta (106627415): translation initiation factor eIF2B subunit delta [K03680]
- eIF2Bepsilon (106626989): translation initiation factor eIF2B subunit epsilon [K03240]
- Trnam-cau (118680429): tRNA-Met [K14230]
- Trnam-cau (118680614): tRNA-Met [K14230]
- Trnam-cau (118680688): tRNA-Met [K14230]
- Trnam-cau (118681276): tRNA-Met [K14230]
- Trnam-cau (118681498): tRNA-Met [K14230]
- Trnam-cau (118681699): tRNA-Met [K14230]
- Trnam-cau (118682066): tRNA-Met [K14230]
- Trnam-cau (118682067): tRNA-Met [K14230]
- Trnam-cau (118682068): tRNA-Met [K14230]
- Trnam-cau (118682253): tRNA-Met [K14230]
- Trnam-cau (118682374): tRNA-Met [K14230]
- Trnam-cau (118682477): tRNA-Met [K14230]
- Trnam-cau (118683352): tRNA-Met [K14230]
- Trnam-cau (118683354): tRNA-Met [K14230]
- Trnam-cau (118683370): tRNA-Met [K14230]
- Trnam-cau (118683371): tRNA-Met [K14230]
- KEG01_t03 (64986427): tRNA-Met [K14230]
- Pp1alpha-96A (106616813): serine/threonine-protein phosphatase alpha-1 isoform [K06269; EC 3.1.3.16]
- Pp1-87B (106619108): serine/threonine-protein phosphatase alpha-2 isoform [K06269; EC 3.1.3.16]
- flw (106624850): serine/threonine-protein phosphatase beta isoform isoform X1 [K06269; EC 3.1.3.16]
- crc (106623439): activating transcription factor 3 [K04374]
- Hsc70-5 (106617854): heat shock 70 kDa protein cognate 5 [K04043]
- 106620015: heat shock protein 60A isoform X1 [K04077; EC 5.6.1.7]
- mTor (106615611): serine/threonine-protein kinase mTor [K07203; EC 2.7.11.1]
- raptor (118679689): regulatory-associated protein of mTOR [K07204]
- Lst8 (106627072): protein LST8 homolog [K08266]
- Tti1 (106619061): TELO2-interacting protein 1 homolog [K20403]
- 106619355: putative glutathione-specific gamma-glutamylcyclotransferase 2 [K07232; EC 4.3.2.7]
- 106624962: glutathione-specific gamma-glutamylcyclotransferase 1 isoform X1 [K07232; EC 4.3.2.7]
